Gemmobacter-aquarius (paromita98/RECONSTRUCTION-OF-GENOME-SCALE-METABOLIC-MODEL): nitric oxide biosynthesis II (mammals)
Organism: Paragemmobacter aquarius
6 reactions and 2 genes.

1. N-(omega)-Hydroxyarginine,NADPH:oxygen oxidoreductase (rxn00082_c0), EC 1.14.13.39
   2 O2 + NADPH + 2 N-(omega)-Hydroxyarginine -> 2 H2O + H+ + NADP + 2 Citrulline + 2 NO  (cytosol)

2. L-Citrulline:L-aspartate ligase (AMP-forming) (rxn01434_c0), EC 6.3.4.5
   ATP + Citrulline + L-Aspartate -> PPi + 2 H+ + AMP + L-Argininosuccinate  (cytosol)
   Genes: NZ_CP028918_1_3623646_3622420

3. 2-(Nomega-L-arginino)succinate arginine-lyase (fumarate-forming) (rxn00802_c0), EC 4.3.2.1
   L-Argininosuccinate <-> Fumarate + L-Arginine  (cytosol)
   Genes: NZ_CP028918_1_3332743_3334131

4. L-Arginine,NADPH:oxygen oxidoreductase (nitric-oxide-forming) (rxn00399_c0), EC 1.14.13.39
   3 O2 + NADPH + 2 L-Arginine -> 2 H2O + H+ + NADP + 2 Citrulline + 2 NO  (cytosol)

5. L-Arginine,NADPH:oxygen oxidoreductase (N-(omega)-hydroxyarginine-forming) (rxn00400_c0), EC 1.14.13.39
   H+ + O2 + NADPH + L-Arginine -> H2O + NADP + N-(omega)-Hydroxyarginine  (cytosol)

6. L-Arginine,NADPH:oxygen oxidoreductase (nitric-oxide-forming) (rxn14058_c0), EC 1.14.13.39
   H+ + 4 O2 + 3 NADPH + 2 L-Arginine -> 4 H2O + 3 NADP + 2 Citrulline + 2 NO  (cytosol)

Genes: NZ_CP028918_1_3332743_3334131, NZ_CP028918_1_3623646_3622420